Urate degradation in Marinactinospora thermotolerans DSM 45154

Class: Purine metabolism. Proteins placed by automatic annotation (unreviewed entries).

Sub-pathway: (S)-allantoin from urate
Step 1 of 3: factor independent urate hydroxylase (EC 1.7.3.3). Genes: SAMN02745673_00762 (A0A1T4LNM3)
  urate + O2 + H2O = 5-hydroxyisourate + H2O2 [RHEA:21368]
